One subsystem of phaeogem Pelvetia canaliculata, a genome-scale metabolic model of Pelvetia canaliculata: 5 reactions and 17 genes.

1. L-Aspartate-4-semialdehyde:NADP+ oxidoreductase (phosphorylating)
   L-aspartate 4-semialdehyde + phosphate + NADP+ <-> L-aspartyl-4-phosphate + NADPH + H+  (cytosol)
   Genes: (P_canaliculata_contig89653_22841_1) or (P_canaliculata_contig58_18898_1) or (P_canaliculata_contig5221_18080_1)

2. ATP:L-aspartate 4-phosphotransferase
   L-aspartate + ATP -> L-aspartyl-4-phosphate + ADP  (cytosol)
   Genes: (P_canaliculata_contig55793_18561_1) or (P_canaliculata_contig6955_20416_1 and P_canaliculata_contig7676_21306_1) or (P_canaliculata_contig30_13495_1) or (P_canaliculata_contig1805_9157_1) or (P_canaliculata_contig6955_20416_1) or (P_canaliculata_contig9489_23508_1) or (P_canaliculata_contig6955_20417_1) or (P_canaliculata_contig142976_5510_1)

3. meso-2,6-Diaminoheptanedioate carboxy-lyase
   meso-diaminopimelate + H+ -> L-lysine + CO2  (cytosol)
   Genes: P_canaliculata_contig19399_9739_1

4. L-Aspartate-4-semialdehyde hydro-lyase (adding pyruvate and
   pyruvate + L-aspartate 4-semialdehyde -> (2S,4S)-4-hydroxy-2,3,4,5-tetrahydrodipicolinate + H2O + H+  (cytosol)
   Genes: (P_canaliculata_contig25588_12130_1) or (P_canaliculata_contig9633_23674_1) or (P_canaliculata_contig8973_22847_1) or (P_canaliculata_contig9633_23674_1 and P_canaliculata_contig8973_22847_1)

5. RXN-14014
   (2S,4S)-4-hydroxy-2,3,4,5-tetrahydrodipicolinate + NAD(P)H + H+ -> (S)-2,3,4,5-tetrahydrodipicolinate + NAD(P)+ + H2O  (cytosol)
   Genes: (P_canaliculata_contig76081_21232_1) or (P_canaliculata_contig166358_8103_1)

Genes: P_canaliculata_contig89653_22841_1, P_canaliculata_contig58_18898_1, P_canaliculata_contig5221_18080_1, P_canaliculata_contig55793_18561_1, P_canaliculata_contig6955_20416_1, P_canaliculata_contig7676_21306_1, P_canaliculata_contig30_13495_1, P_canaliculata_contig1805_9157_1, P_canaliculata_contig9489_23508_1, P_canaliculata_contig6955_20417_1, P_canaliculata_contig142976_5510_1, P_canaliculata_contig19399_9739_1, P_canaliculata_contig25588_12130_1, P_canaliculata_contig9633_23674_1, P_canaliculata_contig8973_22847_1, P_canaliculata_contig76081_21232_1, P_canaliculata_contig166358_8103_1

Subsystem: L-lysine biosynthesis VI